Purine nucleoside salvage in Enterovirga rhinocerotis

Class: Purine metabolism. Proteins placed by automatic annotation (unreviewed entries).

Other members. Genes: EV668_2985 (A0A4R7BXA8)
